Galactose metabolism in Sphingomonas aurantiaca

Class: Carbohydrate metabolism. Proteins placed by automatic annotation (unreviewed entries).

Member: UDP-glucose 4-epimerase (EC 5.1.3.2). Genes: C8J26_1844 (A0A2T5GLD0)
  UDP-alpha-D-glucose = UDP-alpha-D-galactose [RHEA:22168]
